Arginine biosynthesis - Limosilactobacillus oris
KEGG pathway lor00220
Organism: Limosilactobacillus oris (Prokaryotes > Bacteria > Bacilli > Limosilactobacillus)
Projected from a reference pathway through KEGG orthologs, so not all of it need apply to this organism.
Class: Metabolism > Amino acid metabolism

[Ornithine biosynthesis, glutamate => ornithine (module M00028, complete in this genome)]
1. L-Glutamate => N-Acetyl-L-glutamate. Acetyl-CoA + L-Glutamate <=> CoA + N-Acetyl-L-glutamate (R00259, EC 2.3.1.1). Catalysed by glutamate N-acetyltransferase / amino-acid N-acetyltransferase: AYI71_05325.
2. N-Acetyl-L-glutamate => N-Acetyl-L-glutamate 5-phosphate. ATP + N-Acetyl-L-glutamate <=> ADP + N-Acetyl-L-glutamate 5-phosphate (R02649, EC 2.7.2.8). Catalysed by acetylglutamate kinase: AYI71_05330.
3. N-Acetyl-L-glutamate 5-phosphate => N-Acetyl-L-glutamate 5-semialdehyde. N-Acetyl-L-glutamate 5-semialdehyde + Orthophosphate + NADP+ <=> N-Acetyl-L-glutamate 5-phosphate + NADPH + H+ (R03443, EC 1.2.1.38). Catalysed by N-acetyl-gamma-glutamyl-phosphate reductase: AYI71_05320, AYI71_15115.
4. N-Acetyl-L-glutamate 5-semialdehyde => N-Acetylornithine. N-Acetylornithine + 2-Oxoglutarate <=> N-Acetyl-L-glutamate 5-semialdehyde + L-Glutamate (R02283, EC 2.6.1.11). Catalysed by acetylornithine/N-succinyldiaminopimelate aminotransferase: argD (AYI71_05335).
5. N-Acetylornithine <=> L-Ornithine. N-Acetylornithine + L-Glutamate <=> L-Ornithine + N-Acetyl-L-glutamate (R02282, EC 2.3.1.35). Catalysed by glutamate N-acetyltransferase / amino-acid N-acetyltransferase: AYI71_05325.

[Arginine biosynthesis, ornithine => arginine (module M00844, complete in this genome)]
1. Carbamoyl phosphate + L-Ornithine => L-Citrulline. Carbamoyl phosphate + L-Ornithine <=> Orthophosphate + L-Citrulline (R01398, EC 2.1.3.3). Catalysed by ornithine carbamoyltransferase: AYI71_07755.
2. L-Citrulline + L-Aspartate => N-(L-Arginino)succinate. ATP + L-Citrulline + L-Aspartate <=> AMP + Diphosphate + N-(L-Arginino)succinate (R01954, EC 6.3.4.5). Catalysed by argininosuccinate synthase: AYI71_10540.
3. N-(L-Arginino)succinate => L-Arginine + Fumarate. N-(L-Arginino)succinate <=> Fumarate + L-Arginine (R01086, EC 4.3.2.1). Catalysed by argininosuccinate lyase: AYI71_10545.

[Ornithine-ammonia cycle (module M00978, partly present)]
1. Ammonia => L-Glutamine. ATP + L-Glutamate + Ammonia <=> ADP + Orthophosphate + L-Glutamine (R00253, EC 6.3.1.2). Catalysed by glutamine synthetase: AYI71_12535.
2. L-Glutamine => Carbamoyl phosphate. 2 ATP + L-Glutamine + HCO3- + H2O <=> 2 ADP + Orthophosphate + L-Glutamate + Carbamoyl phosphate (R00575, EC 6.3.5.5). Catalysed by carbamoyl-phosphate synthase large subunit: AYI71_00925, AYI71_02250, AYI71_05310, AYI71_12910, AYI71_13120, AYI71_15105; carbamoyl-phosphate synthase small subunit: AYI71_00930, AYI71_02255, AYI71_05315, AYI71_12905, AYI71_13115, AYI71_15110.
3. Carbamoyl phosphate => L-Citrulline. Reaction R01398 (AYI71_07755), as in step 1 of module M00844.
4. L-Citrulline => N-(L-Arginino)succinate. Reaction R01954 (AYI71_10540), as in step 2 of module M00844.
5. N-(L-Arginino)succinate => L-Arginine. Reaction R01086 (AYI71_10545), as in step 3 of module M00844.
6. L-Arginine => CO2 + Ammonia. Reaction R13308. No gene is listed for this step.

[Further reactions]
- Ammonia <=> Carbamoyl phosphate. ATP + Ammonia + HCO3- <=> ADP + Carbamoyl phosphate + H2O (R00150, EC 2.7.2.2). Catalysed by carbamate kinase: AYI71_07750.
- L-Arginine <=> L-Citrulline. L-Arginine + H2O <=> L-Citrulline + Ammonia (R00552, EC 3.5.3.6). Catalysed by arginine deiminase: AYI71_07745.
- L-Glutamine => Ammonia. L-Glutamine + H2O <=> L-Glutamate + Ammonia (R00256, EC 3.5.1.2, 6.3.5.5). Catalysed by glutaminase: AYI71_01685; carbamoyl-phosphate synthase large subunit: AYI71_00925, AYI71_02250, AYI71_05310, AYI71_12910, AYI71_13120, AYI71_15105; carbamoyl-phosphate synthase small subunit: AYI71_00930, AYI71_02255, AYI71_05315, AYI71_12905, AYI71_13115, AYI71_15110; phosphoribosylformylglycinamidine synthase subunit PurQ / glutaminase: AYI71_01540, AYI71_08730.

[Compounds on the reference map, across all species]
CO2; Ammonia; L-Glutamate; 2-Oxoglutarate; L-Aspartate; L-Arginine; L-Glutamine; L-Ornithine; Urea; Fumarate; Carbamoyl phosphate; L-Citrulline; N-Acetylornithine; N-Acetyl-L-glutamate; Urea-1-carboxylate; N-Acetyl-L-glutamate 5-semialdehyde; N-(L-Arginino)succinate; N-Acetyl-L-glutamate 5-phosphate; N-Acetyl-L-citrulline; LysW-L-glutamate; LysW-L-glutamyl 5-phosphate; LysW-L-glutamate 5-semialdehyde; LysW-L-ornithine

[Modules complete in this genome]
- Ornithine biosynthesis, glutamate => ornithine (M00028)
- Arginine biosynthesis, ornithine => arginine (M00844)

[Related pathways]
- Citrate cycle (TCA cycle); Pyrimidine metabolism; Alanine, aspartate and glutamate metabolism; Arginine and proline metabolism; D-Amino acid metabolism; Nitrogen metabolism
